7,8-dihydroneopterin triphosphate biosynthesis in Saccharopolyspora phatthalungensis

Class: Cofactor biosynthesis. Proteins placed by automatic annotation (unreviewed entries).

Sub-pathway: 7,8-dihydroneopterin triphosphate from GTP
Step 1 of 1: GTP cyclohydrolase I (EC 3.5.4.16). Genes: folE (BJ970_000664, A0A840PZG3), folE (BJ970_001494, A0A840Q1Y3)
  GTP + H2O = 7,8-dihydroneopterin 3'-triphosphate + formate + H(+) [RHEA:17473]
